Organism: Brenneria roseae subsp. americana. Proteins placed by automatic annotation (unreviewed entries).

Member: allose kinase (EC 2.7.1.55). Genes: alsK (B4923_03575, A0A2U1U0D5)
  D-allose + ATP = D-allose 6-phosphate + ADP + H(+) [RHEA:14805]
Member. Genes: rpe (B4923_03570, A0A2U1U0F2)
  D-allulose 6-phosphate = keto-D-fructose 6-phosphate [RHEA:28426]

Pathway: D-allose degradation (carbohydrate degradation) in Brenneria roseae subsp. americana.
